Glyma.18G260500 targets
Glycine max, PlantRegMap

Method: promoter motif matches that lie in conserved elements or pass the FunTFBS conservation filter

Targets with a functional binding site (FunTFBS) (27):
Glyma.01G083700, Glyma.01G223600, Glyma.02G108900, Glyma.02G249600, Glyma.03G224000, Glyma.05G209600, Glyma.05G226000, Glyma.06G005500, Glyma.07G187500, Glyma.08G033000, Glyma.08G260200, Glyma.08G282700, Glyma.10G139500, Glyma.10G139600, Glyma.11G197800, Glyma.12G051600, Glyma.12G180000, Glyma.12G185300, Glyma.15G126000, Glyma.16G096200, Glyma.17G032600, Glyma.17G061700, Glyma.18G174200, Glyma.18G301300, Glyma.19G104000,
Glyma.20G151400, Glyma.U008100

Targets with a motif in a conserved element (143):
Glyma.09G183500, Glyma.15G276100, Glyma.10G048300, Glyma.01G006800, Glyma.07G084900, Glyma.07G126000, Glyma.17G251400, Glyma.13G210900, Glyma.13G221200, Glyma.11G136600, Glyma.15G006800, Glyma.10G286100, Glyma.03G259700, Glyma.07G042600, Glyma.08G233000, Glyma.12G215100, Glyma.02G256700, Glyma.02G013700, Glyma.20G175000, Glyma.04G211700, Glyma.04G210700, Glyma.15G098100, Glyma.01G127500, Glyma.08G202100, Glyma.13G236700,
Glyma.18G089900, Glyma.07G014800, Glyma.01G086200, Glyma.08G365300, Glyma.05G104000, Glyma.07G167300, Glyma.20G016200, Glyma.05G029000, Glyma.06G220000, Glyma.03G013600, Glyma.06G038500, Glyma.15G164800, Glyma.18G182200, Glyma.04G211600, Glyma.11G106000, Glyma.13G073800, Glyma.08G061700, Glyma.20G121100, Glyma.09G007500, Glyma.15G091300, Glyma.06G049600, Glyma.14G090700, Glyma.12G216100, Glyma.01G084600, Glyma.05G084500,
Glyma.20G117000, Glyma.16G010900, Glyma.14G115800, Glyma.14G171800, Glyma.11G039400, Glyma.15G260200, Glyma.02G248900, Glyma.12G060200, Glyma.06G254200, Glyma.10G008000, Glyma.08G277300, Glyma.15G041200, Glyma.14G178000, Glyma.01G068300, Glyma.08G330400, Glyma.07G167200, Glyma.05G068000, Glyma.10G225500, Glyma.17G185400, Glyma.17G038900, Glyma.13G215000, Glyma.02G250300, Glyma.11G104800, Glyma.14G089500, Glyma.19G207900,
Glyma.17G087700, Glyma.04G038900, Glyma.17G185800, Glyma.18G075900, Glyma.16G014500, Glyma.08G160400, Glyma.15G076900, Glyma.15G083700, Glyma.U028800, Glyma.14G091900, Glyma.19G030900, Glyma.10G031000, Glyma.06G046700, Glyma.06G142900, Glyma.09G052100, Glyma.12G230600, Glyma.13G201500, Glyma.16G083000, Glyma.19G252900, Glyma.07G023000, Glyma.07G072300, Glyma.06G267200, Glyma.01G238500, Glyma.08G279600, Glyma.19G174200,
Glyma.06G039900, Glyma.09G231400, Glyma.10G084500, Glyma.13G239100, Glyma.11G172800, Glyma.11G093700, Glyma.10G078500, Glyma.01G236900, Glyma.04G086900, Glyma.11G131400, Glyma.06G143100, Glyma.01G010300, Glyma.03G262800, Glyma.03G211400, Glyma.01G140000, Glyma.05G195900, Glyma.05G198600, Glyma.12G030900, Glyma.02G203600, Glyma.17G232800, Glyma.13G186000, Glyma.10G148300, Glyma.14G060000, Glyma.04G016800, Glyma.17G153500,
Glyma.04G015000, Glyma.18G199900, Glyma.08G078400, Glyma.12G002800, Glyma.04G062900, Glyma.15G067400, Glyma.10G217100, Glyma.14G075400, Glyma.17G198300, Glyma.09G084000, Glyma.17G033200, Glyma.12G063800, Glyma.16G217400, Glyma.15G077500, Glyma.16G177600, Glyma.07G023100, Glyma.13G030600, Glyma.20G006000
